AMP biosynthesis via de novo pathway in Alkalibacterium subtropicum

Class: Purine metabolism. Proteins placed by automatic annotation (unreviewed entries).

Sub-pathway: AMP from IMP
Step 1 of 2: adenylosuccinate synthase (EC 6.3.4.4). Genes: purA (SAMN04488102_102153, A0A1I1FL07)
  IMP + L-aspartate + GTP = N(6)-(1,2-dicarboxyethyl)-AMP + GDP + phosphate + 2 H(+) [RHEA:15753]
Step 2 of 2: adenylosuccinate lyase (EC 4.3.2.2). Genes: SAMN04488102_102152 (A0A1I1FKY4)
  N(6)-(1,2-dicarboxyethyl)-AMP = fumarate + AMP [RHEA:16853]
  (2S)-2-[5-amino-1-(5-phospho-beta-D-ribosyl)imidazole-4-carboxamido]succinate = 5-amino-1-(5-phospho-beta-D-ribosyl)imidazole-4-carboxamide + fumarate [RHEA:23920]
